DTTP biosynthesis in Thalassoglobus polymorphus

Class: Pyrimidine metabolism. Proteins placed by automatic annotation (unreviewed entries).

Member: thymidylate synthase (FAD) (EC 2.1.1.148). Genes: thyX (Mal48_17710, A0A517QLK9)
  dUMP + (6R)-5,10-methylene-5,6,7,8-tetrahydrofolate + NADPH + H(+) = dTMP + (6S)-5,6,7,8-tetrahydrofolate + NADP(+) [RHEA:29043]
